A KEGG organism pathway
Organism: Aureispira anguillae (Prokaryotes > Bacteria > Bacteroidota > Aureispira)
The steps and any description are KEGG's general ones. This genome's genes are matched to them by orthology.
Only part of this genome's gene assignments is listed here.

[Reaction sequence 1]
1) Palmitoyl-CoA => trans-Hexadec-2-enoyl-CoA. Palmitoyl-CoA + FAD <=> trans-Hexadec-2-enoyl-CoA + FADH2 (R01279, EC 1.3.3.6). Catalysed by acyl-CoA oxidase: AsAng_0011030.
2) trans-Hexadec-2-enoyl-CoA <=> (S)-3-Hydroxyhexadecanoyl-CoA. (S)-3-Hydroxyhexadecanoyl-CoA <=> trans-Hexadec-2-enoyl-CoA + H2O (R04738, EC 4.2.1.17). Catalysed by 3-hydroxyacyl-CoA dehydrogenase / enoyl-CoA hydratase / 3-hydroxybutyryl-CoA epimerase: AsAng_0025250.
3) (S)-3-Hydroxyhexadecanoyl-CoA <=> 3-Oxopalmitoyl-CoA. (S)-3-Hydroxyhexadecanoyl-CoA + NAD+ <=> 3-Oxopalmitoyl-CoA + NADH + H+ (R04737, EC 1.1.1.35). Catalysed by 3-hydroxyacyl-CoA dehydrogenase / enoyl-CoA hydratase / 3-hydroxybutyryl-CoA epimerase: AsAng_0025250; 3-hydroxyacyl-CoA dehydrogenase: AsAng_0007000.
4) 3-Oxopalmitoyl-CoA <=> Tetradecanoyl-CoA + Acetyl-CoA. Tetradecanoyl-CoA + Acetyl-CoA <=> CoA + 3-Oxopalmitoyl-CoA (R03991, EC 2.3.1.16). Catalysed by acetyl-CoA acyltransferase: AsAng_0007020.
5) Tetradecanoyl-CoA => trans-Tetradec-2-enoyl-CoA. Tetradecanoyl-CoA + FAD <=> trans-Tetradec-2-enoyl-CoA + FADH2 (R03990, EC 1.3.3.6). Catalysed by acyl-CoA oxidase: AsAng_0011030.
6) trans-Tetradec-2-enoyl-CoA <=> (S)-3-Hydroxytetradecanoyl-CoA. (S)-3-Hydroxytetradecanoyl-CoA <=> trans-Tetradec-2-enoyl-CoA + H2O (R04740, EC 4.2.1.17). Catalysed by 3-hydroxyacyl-CoA dehydrogenase / enoyl-CoA hydratase / 3-hydroxybutyryl-CoA epimerase: AsAng_0025250.
7) (S)-3-Hydroxytetradecanoyl-CoA <=> 3-Oxotetradecanoyl-CoA. (S)-3-Hydroxytetradecanoyl-CoA + NAD+ <=> 3-Oxotetradecanoyl-CoA + NADH (R04739, EC 1.1.1.35). Catalysed by 3-hydroxyacyl-CoA dehydrogenase / enoyl-CoA hydratase / 3-hydroxybutyryl-CoA epimerase: AsAng_0025250; 3-hydroxyacyl-CoA dehydrogenase: AsAng_0007000.
8) 3-Oxotetradecanoyl-CoA <=> Lauroyl-CoA + Acetyl-CoA. Lauroyl-CoA + Acetyl-CoA <=> CoA + 3-Oxotetradecanoyl-CoA (R03858, EC 2.3.1.16). Catalysed by acetyl-CoA acyltransferase: AsAng_0007020.
9) Lauroyl-CoA => 2-trans-Dodecenoyl-CoA. Lauroyl-CoA + FAD <=> 2-trans-Dodecenoyl-CoA + FADH2 (R03857, EC 1.3.3.6). Catalysed by acyl-CoA oxidase: AsAng_0011030.
10) 2-trans-Dodecenoyl-CoA <=> (S)-3-Hydroxydodecanoyl-CoA. (S)-3-Hydroxydodecanoyl-CoA <=> 2-trans-Dodecenoyl-CoA + H2O (R04170, EC 4.2.1.17). Catalysed by 3-hydroxyacyl-CoA dehydrogenase / enoyl-CoA hydratase / 3-hydroxybutyryl-CoA epimerase: AsAng_0025250.
11) (S)-3-Hydroxydodecanoyl-CoA <=> 3-Oxododecanoyl-CoA. (S)-3-Hydroxydodecanoyl-CoA + NAD+ <=> 3-Oxododecanoyl-CoA + NADH + H+ (R04741, EC 1.1.1.35). Catalysed by 3-hydroxyacyl-CoA dehydrogenase / enoyl-CoA hydratase / 3-hydroxybutyryl-CoA epimerase: AsAng_0025250; 3-hydroxyacyl-CoA dehydrogenase: AsAng_0007000.
12) 3-Oxododecanoyl-CoA <=> Decanoyl-CoA + Acetyl-CoA. Decanoyl-CoA + Acetyl-CoA <=> CoA + 3-Oxododecanoyl-CoA (R04742, EC 2.3.1.16). Catalysed by acetyl-CoA acyltransferase: AsAng_0007020.
13) Decanoyl-CoA => trans-Dec-2-enoyl-CoA. Decanoyl-CoA + FAD <=> trans-Dec-2-enoyl-CoA + FADH2 (R04754, EC 1.3.3.6). Catalysed by acyl-CoA oxidase: AsAng_0011030.
14) trans-Dec-2-enoyl-CoA <=> (S)-Hydroxydecanoyl-CoA. (S)-Hydroxydecanoyl-CoA <=> trans-Dec-2-enoyl-CoA + H2O (R04744, EC 4.2.1.17). Catalysed by 3-hydroxyacyl-CoA dehydrogenase / enoyl-CoA hydratase / 3-hydroxybutyryl-CoA epimerase: AsAng_0025250.
15) (S)-Hydroxydecanoyl-CoA <=> 3-Oxodecanoyl-CoA. (S)-Hydroxydecanoyl-CoA + NAD+ <=> 3-Oxodecanoyl-CoA + NADH + H+ (R04743, EC 1.1.1.35). Catalysed by 3-hydroxyacyl-CoA dehydrogenase: AsAng_0007000.
16) 3-Oxodecanoyl-CoA <=> Octanoyl-CoA + Acetyl-CoA. Octanoyl-CoA + Acetyl-CoA <=> CoA + 3-Oxodecanoyl-CoA (R03778, EC 2.3.1.16). Catalysed by acetyl-CoA acyltransferase: AsAng_0007020.
17) Octanoyl-CoA => trans-Oct-2-enoyl-CoA. Octanoyl-CoA + FAD <=> trans-Oct-2-enoyl-CoA + FADH2 (R03777, EC 1.3.3.6). Catalysed by acyl-CoA oxidase: AsAng_0011030.
18) trans-Oct-2-enoyl-CoA <=> (S)-3-Hydroxyoctanoyl-CoA. (S)-3-Hydroxyoctanoyl-CoA <=> trans-Oct-2-enoyl-CoA + H2O (R04746, EC 4.2.1.17). Catalysed by 3-hydroxyacyl-CoA dehydrogenase / enoyl-CoA hydratase / 3-hydroxybutyryl-CoA epimerase: AsAng_0025250.
19) (S)-3-Hydroxyoctanoyl-CoA <=> 3-Oxooctanoyl-CoA. (S)-3-Hydroxyoctanoyl-CoA + NAD+ <=> 3-Oxooctanoyl-CoA + NADH + H+ (R04745, EC 1.1.1.35). Catalysed by 3-hydroxyacyl-CoA dehydrogenase / enoyl-CoA hydratase / 3-hydroxybutyryl-CoA epimerase: AsAng_0025250; 3-hydroxyacyl-CoA dehydrogenase: AsAng_0007000.
20) 3-Oxooctanoyl-CoA <=> Hexanoyl-CoA + Acetyl-CoA. Hexanoyl-CoA + Acetyl-CoA <=> CoA + 3-Oxooctanoyl-CoA (R04747, EC 2.3.1.16). Catalysed by acetyl-CoA acyltransferase: AsAng_0007020.
21) Hexanoyl-CoA => trans-Hex-2-enoyl-CoA. Hexanoyl-CoA + FAD <=> trans-Hex-2-enoyl-CoA + FADH2 (R04751, EC 1.3.3.6). Catalysed by acyl-CoA oxidase: AsAng_0011030.
22) trans-Hex-2-enoyl-CoA <=> (S)-Hydroxyhexanoyl-CoA. (S)-Hydroxyhexanoyl-CoA <=> trans-Hex-2-enoyl-CoA + H2O (R04749, EC 4.2.1.17). Catalysed by 3-hydroxyacyl-CoA dehydrogenase / enoyl-CoA hydratase / 3-hydroxybutyryl-CoA epimerase: AsAng_0025250.
23) (S)-Hydroxyhexanoyl-CoA <=> 3-Oxohexanoyl-CoA. (S)-Hydroxyhexanoyl-CoA + NAD+ <=> 3-Oxohexanoyl-CoA + NADH + H+ (R04748, EC 1.1.1.35). Catalysed by 3-hydroxyacyl-CoA dehydrogenase / enoyl-CoA hydratase / 3-hydroxybutyryl-CoA epimerase: AsAng_0025250; 3-hydroxyacyl-CoA dehydrogenase: AsAng_0007000.
24) 3-Oxohexanoyl-CoA <=> Butanoyl-CoA + Acetyl-CoA. Acetyl-CoA + Butanoyl-CoA <=> CoA + 3-Oxohexanoyl-CoA (R01177, EC 2.3.1.16, 2.3.1.9). Catalysed by acetyl-CoA C-acetyltransferase: AsAng_0010930, AsAng_0025230; acetyl-CoA acyltransferase: AsAng_0007020.
25) Butanoyl-CoA => Crotonoyl-CoA. Butanoyl-CoA + FAD <=> FADH2 + Crotonoyl-CoA (R01175, EC 1.3.3.6). Catalysed by acyl-CoA oxidase: AsAng_0011030.
26) Crotonoyl-CoA <=> (S)-3-Hydroxybutanoyl-CoA. (S)-3-Hydroxybutanoyl-CoA <=> Crotonoyl-CoA + H2O (R03026, EC 4.2.1.17). Catalysed by 3-hydroxyacyl-CoA dehydrogenase / enoyl-CoA hydratase / 3-hydroxybutyryl-CoA epimerase: AsAng_0025250.
27) (S)-3-Hydroxybutanoyl-CoA <=> Acetoacetyl-CoA. (S)-3-Hydroxybutanoyl-CoA + NAD+ <=> Acetoacetyl-CoA + NADH + H+ (R01975, EC 1.1.1.35). Catalysed by 3-hydroxyacyl-CoA dehydrogenase / enoyl-CoA hydratase / 3-hydroxybutyryl-CoA epimerase: AsAng_0025250; 3-hydroxyacyl-CoA dehydrogenase: AsAng_0007000.
28) Acetoacetyl-CoA <=> Acetyl-CoA. 2 Acetyl-CoA <=> CoA + Acetoacetyl-CoA (R00238, EC 2.3.1.16, 2.3.1.9). Catalysed by acetyl-CoA C-acetyltransferase: AsAng_0010930, AsAng_0025230; acetyl-CoA acyltransferase: AsAng_0007020.

[Further reactions]
* Hexadecanoic acid <=> Palmitoyl-CoA. ATP + Hexadecanoic acid + CoA <=> AMP + Palmitoyl-CoA + Diphosphate (R01280, EC 6.2.1.3). Catalysed by long-chain-fatty-acid---CoA ligase: AsAng_0024940, AsAng_0057870.
* (S)-3-Hydroxybutanoyl-CoA <=> (R)-3-Hydroxybutanoyl-CoA (R03276, EC 5.1.2.3). Catalysed by 3-hydroxyacyl-CoA dehydrogenase / enoyl-CoA hydratase / 3-hydroxybutyryl-CoA epimerase: AsAng_0025250.
* Glutaryl-CoA => Crotonoyl-CoA. Glutaryl-CoA + FAD <=> FADH2 + Crotonoyl-CoA + CO2 (R02487, EC 1.3.8.6). Catalysed by glutaryl-CoA dehydrogenase: AsAng_0010750.
* Aldehyde <=> Fatty acid. Aldehyde + NAD+ + H2O <=> Fatty acid + NADH + H+ (R00631, EC 1.2.1.3). Catalysed by aldehyde dehydrogenase (NAD+): AsAng_0007790, AsAng_0024260.
* Fatty acid => omega-Hydroxy fatty acid. Fatty acid + Oxygen + 2 Reduced rubredoxin + 2 H+ <=> omega-Hydroxy fatty acid + 2 Oxidized rubredoxin + H2O (R01347, EC 1.14.15.3). Catalysed by alkane 1-monooxygenase: AsAng_0027860.
* Fatty acid => alpha-Hydroxy fatty acid. [Reduced NADPH---hemoprotein reductase] + Fatty acid + Oxygen <=> alpha-Hydroxy fatty acid + [Oxidized NADPH---hemoprotein reductase] + H2O (R04121, EC 1.14.14.1). Catalysed by cytochrome P450 / NADPH-cytochrome P450 reductase: AsAng_0000990, AsAng_0020290, AsAng_0053760.
* Reduced rubredoxin + Alkane => Primary alcohol + Oxidized rubredoxin. Alkane + 2 Reduced rubredoxin + Oxygen + 2 H+ <=> 2 Oxidized rubredoxin + Primary alcohol + H2O (R02281, EC 1.14.15.3). Catalysed by alkane 1-monooxygenase: AsAng_0027860.

Name of this pathway: Fatty acid degradation - Aureispira anguillae
KEGG pathway aup00071
Class: Metabolism > Lipid metabolism

[Modules complete in this genome]
* beta-Oxidation, acyl-CoA synthesis (M00086)
* beta-Oxidation (M00087)
